# Protein modification > lipidation > glycophosphatidylinositol (GPI) anchor addition > GPI transamidase complex > component PIG-K

Organism: Solanum tuberosum
Source: MapMan bin assignment (PLAZA 5.0)

Genes assigned to this bin (2):
- PGSC0003DMG400021238
- PGSC0003DMG400011666

Identifier: 18.3.4.2.1
Parent bin: Protein modification > lipidation > glycophosphatidylinositol (GPI) anchor addition > GPI transamidase complex
